Organism: Melaminivora suipulveris. Proteins placed by automatic annotation (unreviewed entries).

Sub-pathway: AMP from ADP
Step 1 of 1: adenylate kinase (EC 2.7.4.3). Genes: adk (C6568_01675, A0A2R3Q8I7)
  AMP + ATP = 2 ADP [RHEA:12973]

Sub-pathway: AMP from adenine
Step 1 of 1: adenine phosphoribosyltransferase (EC 2.4.2.7). Genes: apt (C6568_09310, A0A2R3QCD6)
  AMP + diphosphate = 5-phospho-alpha-D-ribose 1-diphosphate + adenine [RHEA:16609]

Pathway: AMP biosynthesis via salvage pathway (purine metabolism) in Melaminivora suipulveris.
